Organism: Kribbella voronezhensis. Proteins placed by automatic annotation (unreviewed entries).

Sub-pathway: 5-phospho-alpha-D-ribose 1-diphosphate from D-ribose 5-phosphate (route I)
Step 1 of 1: ribose-phosphate diphosphokinase (EC 2.7.6.1). Genes: prs (EV138_4947, A0A4R7TGC9)
  D-ribose 5-phosphate + ATP = 5-phospho-alpha-D-ribose 1-diphosphate + AMP + H(+) [RHEA:15609]

Pathway: 5-phospho-alpha-D-ribose 1-diphosphate biosynthesis (metabolic intermediate biosynthesis) in Kribbella voronezhensis.
